Organism: Lolium perenne
Source: MapMan bin assignment (PLAZA 5.0)

Genes assigned to this bin (2):
- V3.Lp_chr4_0G5332
- V3.Lp_chr7_0.1G6732

MapMan bin: Cell cycle organisation > mitosis and meiosis > meiotic recombination > meiotic double strand break initiation > meiotic topoisomerase-VI complex > component a/SPO11
Identifier: 13.3.5.2.1.1
Parent bin: Cell cycle organisation > mitosis and meiosis > meiotic recombination > meiotic double strand break initiation > meiotic topoisomerase-VI complex
